Organism: Labedaea rhizosphaerae. Proteins placed by automatic annotation (unreviewed entries).

Member: UDP-glucose--hexose-1-phosphate uridylyltransferase (EC 2.7.7.12). Genes: EV186_101295 (A0A4R6SLB6)
  alpha-D-galactose 1-phosphate + UDP-alpha-D-glucose = alpha-D-glucose 1-phosphate + UDP-alpha-D-galactose [RHEA:13989]
Member: UDP-glucose 4-epimerase (EC 5.1.3.2). Genes: EV186_108245 (A0A4R6RY39)
  UDP-alpha-D-glucose = UDP-alpha-D-galactose [RHEA:22168]

Pathway: galactose metabolism (carbohydrate metabolism) in Labedaea rhizosphaerae.
